A KEGG organism pathway
Organism: Rhodoferax sediminis CHu59-6-5 (Prokaryotes > Bacteria > Betaproteobacteria > Rhodoferax)
Derived from the reference map by orthology, which does not show that the pathway is active here.

Reaction sequence 1 (genes listed for only part of it):
1) Pyruvate => (R)-2-Methylmalate. Reaction R07399. No gene is listed for this step.
2) (R)-2-Methylmalate <=> 2-Methylmaleate. (R)-2-Methylmalate <=> 2-Methylmaleate + H2O (R03896, EC 4.2.1.35). Catalysed by 3-isopropylmalate/(R)-2-methylmalate dehydratase large subunit: leuC (EUB48_17335); 3-isopropylmalate/(R)-2-methylmalate dehydratase small subunit: leuD (EUB48_06535), leuD (EUB48_17340).
3) 2-Methylmaleate <=> D-erythro-3-Methylmalate. 2-Methylmaleate + H2O <=> D-erythro-3-Methylmalate (R03898, EC 4.2.1.35). Catalysed by 3-isopropylmalate/(R)-2-methylmalate dehydratase large subunit: leuC; 3-isopropylmalate/(R)-2-methylmalate dehydratase small subunit: leuD.
4) D-erythro-3-Methylmalate <=> 2-Oxobutanoate. 2-Oxobutanoate + CO2 + NADH + H+ <=> D-erythro-3-Methylmalate + NAD+ (R00994, EC 1.1.1.85). Catalysed by 3-isopropylmalate dehydrogenase: leuB (EUB48_17345).

Further reactions:
- Pyruvate => Parapyruvate. Parapyruvate <=> 2 Pyruvate (R00008, EC 4.1.3.17). Catalysed by 4-hydroxy-4-methyl-2-oxoglutarate aldolase: ligK (EUB48_12940).
- Pyruvate => (S)-2-Acetolactate. (S)-2-Acetolactate + CO2 <=> 2 Pyruvate (R00226, EC 2.2.1.6). Catalysed by acetolactate synthase I/II/III large subunit: EUB48_09730, EUB48_12220; acetolactate synthase I/III small subunit: ilvN (EUB48_09735).
- Itaconate <=> Itaconyl-CoA. ATP + Itaconate + CoA <=> ADP + Orthophosphate + Itaconyl-CoA (R02404, EC 6.2.1.5). Catalysed by succinyl-CoA synthetase alpha subunit: sucD (EUB48_00455), sucD (EUB48_16415); succinyl-CoA synthetase beta subunit: EUB48_00450, EUB48_16410.
- Itaconyl-CoA <=> Itaconate. Succinyl-CoA + Itaconate <=> Succinate + Itaconyl-CoA (R02407, EC 2.8.3.-). Catalysed by itaconate CoA-transferase: EUB48_08790.
- (3S)-Citramalyl-CoA <=> Itaconyl-CoA. (3S)-Citramalyl-CoA <=> Itaconyl-CoA + H2O (R02491, EC 4.2.1.56). Catalysed by itaconyl-CoA hydratase: EUB48_16960.
- (S)-2-Methylmalate <=> (3S)-Citramalyl-CoA. Succinyl-CoA + (S)-2-Methylmalate <=> Succinate + (3S)-Citramalyl-CoA (R03154, EC 2.8.3.22). Catalysed by itaconate CoA-transferase: EUB48_08790.

The pathway described above: C5-Branched dibasic acid metabolism - Rhodoferax sediminis CHu59-6-5
KEGG pathway rhf00660
Class: Metabolism > Carbohydrate metabolism
